# Polyketide sugar unit biosynthesis - Pseudomonas cavernae
KEGG pathway pcav00523
Organism: Pseudomonas cavernae (Prokaryotes > Bacteria > other Gammaproteobacteria > Pseudomonas)
Genes are placed on KEGG's reference pathway by orthology. The organism may not use every step.
Only part of this genome's gene assignments is listed here.
Class: Metabolism > Metabolism of terpenoids and polyketides

## dTDP-L-Rha biosynthesis, Glc-1P => dTDP-L-Rha (module M00793, complete in this genome)
Step 1: D-Glucose 1-phosphate => dTDP-glucose. dTTP + D-Glucose 1-phosphate <=> Diphosphate + dTDP-glucose (R02328, EC 2.7.7.24). Catalysed by glucose-1-phosphate thymidylyltransferase: rfbA (D3880_13465), rfbA (D3880_21585).
Step 2: dTDP-glucose => dTDP-4-oxo-6-deoxy-D-glucose. dTDP-glucose <=> dTDP-4-oxo-6-deoxy-D-glucose + H2O (R06513, EC 4.2.1.46). Catalysed by dTDP-glucose 4,6-dehydratase: rfbB (D3880_13470), rfbB (D3880_21580).
Step 3: dTDP-4-oxo-6-deoxy-D-glucose <=> dTDP-4-dehydro-beta-L-rhamnose (R06514, EC 5.1.3.13). Catalysed by dTDP-4-dehydrorhamnose 3,5-epimerase: rfbC (D3880_21590).
Step 4: dTDP-4-dehydro-beta-L-rhamnose => dTDP-L-rhamnose. dTDP-L-rhamnose + NADP+ <=> dTDP-4-dehydro-beta-L-rhamnose + NADPH + H+ (R02777, EC 1.1.1.133). Catalysed by dTDP-4-dehydrorhamnose reductase: D3880_02965, rfbD (D3880_21595).

## Modules complete in this genome
dTDP-L-Rha biosynthesis, Glc-1P => dTDP-L-Rha (M00793)
